Cationic antimicrobial peptide (CAMP) resistance - Hymenobacter tibetensis
KEGG pathway htb01503
Organism: Hymenobacter tibetensis (Prokaryotes > Bacteria > Bacteroidota > Hymenobacter)
Genes are placed on KEGG's reference pathway by orthology. The organism may not use every step.
Class: Human Diseases > Drug resistance: antimicrobial

Interactions and regulation (reference wiring, genes placed by orthology)
MTX78_05910 [acrA]/MTX78_14615 [acrA]/MTX78_23190 [acrA] binds MTX78_05905 [acrB]/MTX78_04155 [acrB].
The complex of MTX78_05910 [acrA]/MTX78_14615 [acrA]/MTX78_23190 [acrA] + MTX78_05905 [acrB]/MTX78_04155 [acrB] binds MTX78_01485 [tolC]/MTX78_05900 [tolC]/MTX78_11525 [tolC].
lpxA activates KDO2-lipid A.

Genes
MTX78_13705: N-acetylmuramoyl-L-alanine amidase [K01448; EC 3.5.1.28]
MTX78_17830: N-acetylmuramoyl-L-alanine amidase [K01448; EC 3.5.1.28]
MTX78_00245: N-acetylmuramoyl-L-alanine amidase [K01448; EC 3.5.1.28]
MTX78_03465: trypsin-like peptidase domain-containing protein [K04771; EC 3.4.21.107]
MTX78_19150: Do family serine endopeptidase [K04771; EC 3.4.21.107]
MTX78_05910: efflux RND transporter periplasmic adaptor subunit [K03585]
MTX78_14615: efflux RND transporter periplasmic adaptor subunit [K03585]
MTX78_23190: efflux RND transporter periplasmic adaptor subunit [K03585]
MTX78_05905: efflux RND transporter permease subunit [K18138]
MTX78_04155: multidrug efflux RND transporter permease subunit [K18138]
MTX78_01485: TolC family protein [K12340]
MTX78_05900: TolC family protein [K12340]
MTX78_11525: TolC family protein [K12340]
lpxA (MTX78_08565): acyl-ACP--UDP-N-acetylglucosamine O-acyltransferase [K00677; EC 2.3.1.129]
